Pathway: Aminoacyl-tRNA biosynthesis - Mycolicibacterium aichiense
KEGG pathway maic00970
Organism: Mycolicibacterium aichiense (Prokaryotes > Bacteria > Actinomycetota > Mycolicibacterium)
Derived from the reference map by orthology, which does not show that the pathway is active here.
Class: Genetic Information Processing > Translation

Reactions
- L-Tyrosine => L-Tyrosyl-tRNA(Tyr). ATP + L-Tyrosine + tRNA(Tyr) <=> AMP + Diphosphate + L-Tyrosyl-tRNA(Tyr) (R02918, EC 6.1.1.1). Catalysed by tyrosyl-tRNA synthetase: tyrS (MAIC_31210).
- L-Alanine => L-Alanyl-tRNA. ATP + L-Alanine + tRNA(Ala) <=> AMP + Diphosphate + L-Alanyl-tRNA (R03038, EC 6.1.1.7). Catalysed by alanyl-tRNA synthetase: alaS (MAIC_23020).
- L-Arginine => L-Arginyl-tRNA(Arg). ATP + L-Arginine + tRNA(Arg) <=> AMP + Diphosphate + L-Arginyl-tRNA(Arg) (R03646, EC 6.1.1.19). Catalysed by arginyl-tRNA synthetase: argS (MAIC_39530).
- L-Asparaginyl-tRNA(Asn) => L-Aspartyl-tRNA(Asn). L-Asparaginyl-tRNA(Asn) + L-Glutamate + Orthophosphate + ADP <=> L-Aspartyl-tRNA(Asn) + L-Glutamine + ATP + H2O (R04212, EC 6.3.5.6). Catalysed by aspartyl-tRNA(Asn)/glutamyl-tRNA(Gln) amidotransferase subunit A: gatA (MAIC_17540); aspartyl-tRNA(Asn)/glutamyl-tRNA(Gln) amidotransferase subunit B: gatB (MAIC_17560); aspartyl-tRNA(Asn)/glutamyl-tRNA(Gln) amidotransferase subunit C: gatC (MAIC_17530).
- L-Cysteine => L-Cysteinyl-tRNA(Cys). ATP + L-Cysteine + tRNA(Cys) <=> AMP + Diphosphate + L-Cysteinyl-tRNA(Cys) (R03650, EC 6.1.1.16). Catalysed by cysteinyl-tRNA synthetase: cysS (MAIC_05040).
- Glutaminyl-tRNA => L-Glutamyl-tRNA(Gln). Glutaminyl-tRNA + L-Glutamate + Orthophosphate + ADP <=> L-Glutamyl-tRNA(Gln) + L-Glutamine + ATP + H2O (R03905, EC 6.3.5.7). Catalysed by aspartyl-tRNA(Asn)/glutamyl-tRNA(Gln) amidotransferase subunit A: gatA; aspartyl-tRNA(Asn)/glutamyl-tRNA(Gln) amidotransferase subunit B: gatB; aspartyl-tRNA(Asn)/glutamyl-tRNA(Gln) amidotransferase subunit C: gatC.
- Glycine => Glycyl-tRNA(Gly). ATP + Glycine + tRNA(Gly) <=> AMP + Diphosphate + Glycyl-tRNA(Gly) (R03654, EC 6.1.1.14). Catalysed by glycyl-tRNA synthetase: glyS (MAIC_35190).
- L-Histidine => L-Histidyl-tRNA(His). ATP + L-Histidine + tRNA(His) <=> AMP + Diphosphate + L-Histidyl-tRNA(His) (R03655, EC 6.1.1.21). Catalysed by histidyl-tRNA synthetase: hisS (MAIC_22420).
- L-Isoleucine => L-Isoleucyl-tRNA(Ile). ATP + L-Isoleucine + tRNA(Ile) <=> AMP + Diphosphate + L-Isoleucyl-tRNA(Ile) (R03656, EC 6.1.1.5). Catalysed by isoleucyl-tRNA synthetase: ileS (MAIC_24640).
- L-Leucine => L-Leucyl-tRNA. ATP + L-Leucine + tRNA(Leu) <=> AMP + Diphosphate + L-Leucyl-tRNA (R03657, EC 6.1.1.4). Catalysed by leucyl-tRNA synthetase: leuS (MAIC_56710).
- L-Lysine => L-Lysyl-tRNA. ATP + L-Lysine + tRNA(Lys) <=> AMP + Diphosphate + L-Lysyl-tRNA (R03658, EC 6.1.1.6). Catalysed by lysyl-tRNA synthetase, class II: lysS (MAIC_04830), lysX (MAIC_31690).
- L-Methionine => L-Methionyl-tRNA. ATP + L-Methionine + tRNA(Met) <=> AMP + Diphosphate + L-Methionyl-tRNA (R03659, EC 6.1.1.10). Catalysed by methionyl-tRNA synthetase: metG (MAIC_10240).
- L-Methionyl-tRNA + 10-Formyltetrahydrofolate <=> Tetrahydrofolate + N-Formylmethionyl-tRNA (R03940, EC 2.1.2.9). Catalysed by methionyl-tRNA formyltransferase: fmt (MAIC_23610).
- L-Phenylalanine => L-Phenylalanyl-tRNA(Phe). ATP + L-Phenylalanine + tRNA(Phe) <=> AMP + Diphosphate + L-Phenylalanyl-tRNA(Phe) (R03660, EC 6.1.1.20). Catalysed by phenylalanyl-tRNA synthetase alpha chain: pheS (MAIC_31430); phenylalanyl-tRNA synthetase beta chain: pheT (MAIC_31420).
- L-Proline => L-Prolyl-tRNA(Pro). ATP + L-Proline + tRNA(Pro) <=> AMP + Diphosphate + L-Prolyl-tRNA(Pro) (R03661, EC 6.1.1.15). Catalysed by prolyl-tRNA synthetase: proS (MAIC_19560).
- L-Serine => L-Seryl-tRNA(Ser). ATP + L-Serine + tRNA(Ser) <=> AMP + Diphosphate + L-Seryl-tRNA(Ser) (R03662, EC 6.1.1.11). Catalysed by seryl-tRNA synthetase: serS (MAIC_01950).
- L-Threonine => L-Threonyl-tRNA(Thr). ATP + L-Threonine + tRNA(Thr) <=> AMP + Diphosphate + L-Threonyl-tRNA(Thr) (R03663, EC 6.1.1.3). Catalysed by threonyl-tRNA synthetase: thrS (MAIC_21870).
- L-Tryptophan => L-Tryptophanyl-tRNA(Trp). ATP + L-Tryptophan + tRNA(Trp) <=> AMP + Diphosphate + L-Tryptophanyl-tRNA(Trp) (R03664, EC 6.1.1.2). Catalysed by tryptophanyl-tRNA synthetase: trpS (MAIC_12000).
- L-Valine => L-Valyl-tRNA(Val). ATP + L-Valine + tRNA(Val) <=> AMP + Diphosphate + L-Valyl-tRNA(Val) (R03665, EC 6.1.1.9). Catalysed by valyl-tRNA synthetase: valS (MAIC_36000).
- L-Aspartate => L-Aspartyl-tRNA(Asp). tRNA(Asp) + L-Aspartate + ATP <=> L-Aspartyl-tRNA(Asp) + Diphosphate + AMP (R05577, EC 6.1.1.12). Catalysed by aspartyl-tRNA synthetase: aspS (MAIC_22670).
- L-Glutamate => L-Glutamyl-tRNA(Glu). tRNA(Glu) + L-Glutamate + ATP <=> L-Glutamyl-tRNA(Glu) + Diphosphate + AMP (R05578, EC 6.1.1.17). Catalysed by glutamyl-tRNA synthetase: gltX_1 (MAIC_03020), gltX_2 (MAIC_17980).
- L-Serine => L-Seryl-tRNA(Sec). ATP + L-Serine + tRNA(Sec) <=> AMP + Diphosphate + L-Seryl-tRNA(Sec) (R08218, EC 6.1.1.11). Catalysed by seryl-tRNA synthetase: serS.

Other genes on the map
- MAIC_t00160: tRNA-Ala [K14218]
- MAIC_t00510: tRNA-Ala [K14218]
- MAIC_t00190: tRNA-Ala [K14218]
- MAIC_t00030: tRNA-Arg [K14219]
- MAIC_t00400: tRNA-Arg [K14219]
- MAIC_t00150: tRNA-Arg [K14219]
- MAIC_t00360: tRNA-Arg [K14219]
- MAIC_t00330: tRNA-Asn [K14220]
- MAIC_t00130: tRNA-Asp [K14221]
- MAIC_t00280: tRNA-Cys [K14222]
- MAIC_t00230: tRNA-Cys [K14222]
- MAIC_t00200: tRNA-Gln [K14223]
- MAIC_t00170: tRNA-Gln [K14223]
- MAIC_t00120: tRNA-Glu [K14224]
- MAIC_t00210: tRNA-Glu [K14224]
- MAIC_t00350: tRNA-Gly [K14225]
- MAIC_t00490: tRNA-Gly [K14225]
- MAIC_t00240: tRNA-Gly [K14225]
- MAIC_t00370: tRNA-His [K14226]
- MAIC_t00520: tRNA-Ile [K14227]
- MAIC_t00430: tRNA-Leu [K14228]
- MAIC_t00300: tRNA-Leu [K14228]
- MAIC_t00290: tRNA-Leu [K14228]
- MAIC_t00500: tRNA-Leu [K14228]
- MAIC_t00390: tRNA-Leu [K14228]
- MAIC_t00380: tRNA-Lys [K14229]
- MAIC_t00110: tRNA-Lys [K14229]
- MAIC_t00180: tRNA-Met [K14230]
- MAIC_t00320: tRNA-Met [K14230]
- MAIC_t00450: tRNA-Met [K14230]
- MAIC_t00140: tRNA-Phe [K14231]
- MAIC_t00270: tRNA-Pro [K14232]
- MAIC_t00060: tRNA-Pro [K14232]
- MAIC_t00340: tRNA-Pro [K14232]
- MAIC_t00040: tRNA-Ser [K14233]
- MAIC_t00020: tRNA-Ser [K14233]
- MAIC_t00050: tRNA-Ser [K14233]
- MAIC_t00010: tRNA-Ser [K14233]
- MAIC_t00080: tRNA-Thr [K14234]
- MAIC_t00460: tRNA-Thr [K14234]
- MAIC_t00100: tRNA-Thr [K14234]
- MAIC_t00440: tRNA-Trp [K14235]
- MAIC_t00470: tRNA-Tyr [K14236]
- MAIC_t00250: tRNA-Val [K14237]
- MAIC_t00220: tRNA-Val [K14237]
- MAIC_t00310: tRNA-Val [K14237]
